# Cornified envelope formation - Sceloporus undulatus (fence lizard)
KEGG pathway sund04382
Organism: Sceloporus undulatus (fence lizard) (Eukaryotes > Animals > Reptiles > Squamata)
Projected from a reference pathway through KEGG orthologs, so not all of it need apply to this organism.
Class: Organismal Systems > Development and regeneration

Interactions and regulation (reference wiring, genes placed by orthology)
Ultra-long-chain omega-hydroxy fatty acid binds the complex of KRT8 group (KRT8, 121919194 [KRT2], 121920454 [KRT2], 121920455 [KRT2], 121920456 [KRT2], 121920457 [KRT2], 121920458 [KRT2], 121920459 [KRT2], 121920460 [KRT2], 121921413 [KRT2], 121921414 [KRT2], 121921684 [KRT2], 121921685 [KRT2], 121922230 [KRT2], 121922332 [KRT2], 121922333 [KRT2], 121923115 [KRT2], 121923782 [KRT2], 121923908 [KRT2], 121923909 [KRT2], 121923910 [KRT2], 121923911 [KRT2]) + DSG2/121927648 [DSG1].

Genes
SPTLC1 (121922240): serine palmitoyltransferase [K00654; EC 2.3.1.50]
SPTLC3 (121925697): serine palmitoyltransferase [K00654; EC 2.3.1.50]
SPTLC2 (121932465): serine palmitoyltransferase [K00654; EC 2.3.1.50]
UGCG (121922496): ceramide glucosyltransferase [K00720; EC 2.4.1.80]
121916116: glucosylceramidase [K01201; EC 3.2.1.45]
121916182: glucosylceramidase [K01201; EC 3.2.1.45]
121916183: glucosylceramidase [K01201; EC 3.2.1.45]
FURIN (121933222): furin [K01349; EC 3.4.21.75]
CAPN1 (121915106): calpain-1 catalytic subunit [K01367; EC 3.4.22.52]
CAPN11 (121934501): LOW QUALITY PROTEIN: calpain-11 [K01367; EC 3.4.22.52]
BLMH (121917088): bleomycin hydrolase [K01372; EC 3.4.22.40]
HAL (121931178): histidine ammonia-lyase isoform X1 [K01745; EC 4.3.1.3]
PPP2R1A (121915807): serine/threonine-protein phosphatase 2A 65 kDa regulatory subunit A alpha isoform [K03456]
PPP2R2B (121922363): serine/threonine-protein phosphatase 2A regulatory subunit B [K04354]
PPP2R2D (121926038): serine/threonine-protein phosphatase 2A regulatory subunit B [K04354]
121931668: serine/threonine-protein phosphatase 2A regulatory subunit B [K04354]
PPP2R2A (121935054): serine/threonine-protein phosphatase 2A regulatory subunit B [K04354]
121922119: serine/threonine-protein phosphatase 2A catalytic subunit [K04382; EC 3.1.3.16]
PPP2CB (121922416): serine/threonine-protein phosphatase 2A catalytic subunit beta isoform [K04382; EC 3.1.3.16]
KDSR (121927781): 3-dehydrosphinganine reductase [K04708; EC 1.1.1.102]
121928058: transglutaminase 3 [K05620; EC 2.3.2.13]
ABCA12 (121925525): ATP-binding cassette, subfamily A (ABC1), member 12 [K05646]
TJP1 (121934696): tight junction protein ZO-1 isoform X1 [K05701]
CLDN5 (121916375): claudin [K06087]
121916821: claudin [K06087]
CLDN3 (121916823): claudin [K06087]
121916824: claudin [K06087]
CLDN23 (121920930): claudin [K06087]
CLDN11 (121924857): claudin [K06087]
CLDN34 (121924937): claudin [K06087]
121925593: claudin [K06087]
121926435: claudin [K06087]
121926593: claudin [K06087]
CLDN16 (121926600): claudin [K06087]
CLDN18 (121926843): claudin [K06087]
CLDN14 (121926862): claudin [K06087]
CLDN10 (121927284): claudin [K06087]
CLDN1 (121927305): claudin [K06087]
121931086: claudin [K06087]
121932389: claudin [K06087]
CLDN15 (121933391): claudin [K06087]
CLDN20 (121933504): claudin [K06087]
CLDN7 (121934736): claudin [K06087]
CLDN12 (121935291): claudin [K06087]
CLDN25 (121935678): claudin [K06087]
121935692: claudin [K06087]
CLDN2 (121936206): claudin [K06087]
121936407: claudin [K06087]
CLDN19 (121936809): claudin [K06087]
121937245: claudin [K06087]
OCLN (121924405): occludin [K06088]
121937068: occludin [K06088]
COL4A2 (121919299): LOW QUALITY PROTEIN: collagen alpha-2(IV) chain [K06237]
COL4A1 (121919300): LOW QUALITY PROTEIN: collagen alpha-1(IV) chain [K06237]
COL4A3 (121926784): collagen alpha-3(IV) chain [K06237]
COL4A4 (121927334): collagen alpha-4(IV) chain isoform X1 [K06237]
COL4A6 (121936332): collagen alpha-6(IV) chain isoform X1 [K06237]
COL4A5 (121936775): collagen alpha-5(IV) chain isoform X1 [K06237]
121917420: laminin subunit alpha-3-like [K06240]
121917435: laminin subunit alpha-3-like [K06240]
LAMA5 (121928135): laminin subunit alpha-5 [K06240]
LAMB3 (121929644): LOW QUALITY PROTEIN: laminin subunit beta-3 [K06244]
ITGA6 (121927338): integrin alpha-6 isoform X1 [K06485]
ITGB4 (121923354): integrin beta-4 [K06525]
121927648: desmoglein 1 [K07596]
DSG2 (121929119): desmoglein 2 [K07597]
COL17A1 (121925929): collagen type XVII alpha [K07603]
121919195: keratin, type I cytoskeletal 18-like isoform X1 [K07604]
KRT18 (121923572): keratin, type I cytoskeletal 18 [K07604]
121932911: keratin, type I cytoskeletal 10-like [K07604]
121932912: keratin, type I cytoskeletal 10-like [K07604]
121932913: keratin, type I cytoskeletal 19-like [K07604]
121932914: keratin, type I cytoskeletal 15-like [K07604]
121932981: keratin, type I cytoskeletal 15-like [K07604]
121932982: keratin, type I cytoskeletal 19-like [K07604]
121932983: keratin, type I cuticular Ha6-like isoform X1 [K07604]
121933649: keratin, type I cytoskeletal 19-like [K07604]
121934124: keratin, type I cuticular Ha4-like [K07604]
121934239: keratin, type I cytoskeletal 23-like [K07604]
121934286: keratin, type I cytoskeletal 12-like [K07604]
121934287: keratin, type I cytoskeletal 42-like isoform X1 [K07604]
121934290: keratin, type I cytoskeletal 10-like [K07604]
121934291: keratin, type I cytoskeletal 24-like [K07604]
121934866: keratin, type I cytoskeletal 14-like [K07604]
121934867: keratin, type I cytoskeletal 17-like isoform X1 [K07604]
121935237: keratin, type I cytoskeletal 14-like [K07604]
121935404: keratin, type I cytoskeletal 10-like [K07604]
121935496: keratin, type I cytoskeletal 19-like isoform X1 [K07604]
121919194: keratin, type II cytoskeletal 8-like isoform X1 [K07605]
121920454: keratin, type II cytoskeletal 7-like [K07605]
121920455: keratin, type II cytoskeletal 4-like [K07605]
121920456: keratin, type II cytoskeletal 4-like [K07605]
121920457: keratin, type II cytoskeletal 5-like [K07605]
121920458: keratin, type II cytoskeletal 2 oral-like [K07605]
121920459: keratin, type II cytoskeletal 6A-like [K07605]
121920460: LOW QUALITY PROTEIN: keratin, type II cytoskeletal 8-like [K07605]
121921413: keratin, type II cytoskeletal 5-like [K07605]
121921414: keratin, type II cytoskeletal 5-like isoform X1 [K07605]
KRT8 (121921458): keratin, type II cytoskeletal 8 [K07605]
121921684: keratin, type II cytoskeletal 5-like [K07605]
121921685: keratin, type II cytoskeletal cochleal-like [K07605]
121922230: keratin, type II cuticular Hb5-like [K07605]
121922332: keratin, type II cytoskeletal cochleal-like [K07605]
121922333: keratin, type II cuticular Hb4-like [K07605]
121923115: keratin, type II cytoskeletal 6B-like [K07605]
121923782: keratin, type II cytoskeletal cochleal-like [K07605]
121923908: keratin, type II cytoskeletal 5-like [K07605]
121923909: keratin, type II cytoskeletal 5-like [K07605]
121923910: keratin, type II cytoskeletal 6A-like [K07605]
121923911: keratin, type II cytoskeletal 4-like [K07605]
PRSS8 (121933325): prostasin [K08664; EC 3.4.21.-]
121933785: prostasin [K08664; EC 3.4.21.-]
ST14 (121935393): suppressor of tumorigenicity protein 14 [K08670; EC 3.4.21.109]
PCSK6 (121934943): proprotein convertase subtilisin/kexin type 6 [K08672; EC 3.4.21.-]
EPHX2 (121921147): bifunctional epoxide hydrolase 2 [K08726; EC 3.3.2.10, 3.1.3.76]
SLC27A1 (121921753): solute carrier family 27 (fatty acid transporter), member 1/4 [K08745; EC 6.2.1.-]
SLC27A4 (121936522): solute carrier family 27 (fatty acid transporter), member 1/4 [K08745; EC 6.2.1.-]
121933653: junction plakoglobin [K10056]
ELOVL1 (121928445): elongation of very long chain fatty acids protein 1 [K10247; EC 2.3.1.199]
121917500: elongation of very long chain fatty acids protein 4-like [K10249; EC 2.3.1.199]
DSP (121929270): desmoplakin isoform X1 [K10381]
DST (121925333): dystonin [K10382]
EVPL (121923679): LOW QUALITY PROTEIN: envoplakin [K10383]
PPL (121914336): periplakin [K10386]
PKP1 (121929475): plakophilin-1 [K10387]
PLEC (121928651): plectin isoform X1 [K10388]
PPP2R3C (121924603): serine/threonine-protein phosphatase 2A regulatory subunit B'' [K11583]
PPP2R3A (121925604): serine/threonine-protein phosphatase 2A regulatory subunit B'' [K11583]
PPP2R3B (121926618): serine/threonine-protein phosphatase 2A regulatory subunit B'' [K11583]
PPP2R5B (121915025): serine/threonine-protein phosphatase 2A 56 kDa regulatory subunit beta isoform [K11584]
PPP2R5A (121919399): serine/threonine-protein phosphatase 2A 56 kDa regulatory subunit alpha isoform [K11584]
PPP2R5E (121919828): serine/threonine-protein phosphatase 2A 56 kDa regulatory subunit epsilon isoform isoform X1 [K11584]
PPP2R5D (121922728): serine/threonine-protein phosphatase 2A 56 kDa regulatory subunit delta isoform isoform X1 [K11584]
PPP2R5C (121930243): serine/threonine-protein phosphatase 2A 56 kDa regulatory subunit gamma isoform isoform X1 [K11584]
PKP2 (121931763): plakophilin 2 [K12642]
ABHD5 (121934330): abhydrolase domain-containing protein 5 [K13699; EC 2.3.1.51]
COL7A1 (121923140): collagen type VII alpha [K16628]
121929456: omega-hydroxyceramide transacylase [K16813; EC 2.3.1.296]
121920722: non-lysosomal glucosylceramidase-like [K17108; EC 3.2.1.45]
S100A10 (121916063): protein S100-A10 [K17274]
121934888: polyunsaturated fatty acid lipoxygenase ALOX15B-like [K18684; EC 4.2.1.152, 5.4.4.7]
121935497: hydroperoxide isomerase ALOXE3-like [K18684; EC 4.2.1.152, 5.4.4.7]
121915079: protein S100-A12-like [K21128]
121917703: protein S100-A12-like [K21128]
S100A1 (121915782): protein S100-A1 [K23758]
121916188: protein S100-A3 [K23760]
S100A5 (121915881): protein S100-A5 [K23762]
S100A6 (121915733): protein S100-A6 [K23764]
S100A11 (121915029): protein S100-A11/13 [K23765]
S100A13 (121915070): protein S100-A11/13 [K23765]
121915080: protein S100-A12 [K23766]
S100A16 (121915715): protein S100-A16 [K23768]
CERS3 (121934958): very-long-chain ceramide synthase / ultra-long-chain ceramide synthase [K24622; EC 2.3.1.297, 2.3.1.298]
KAZN (121936854): kazrin [K28344]
PKP3 (121932707): plakophilin 3 [K28841]
